Organism: Leptotrichia wadei. Proteins placed by automatic annotation (unreviewed entries).

Sub-pathway: L-threonine from L-aspartate
Step 1 of 5: aspartate kinase (EC 2.7.2.4). Genes: HMPREF3180_01825 (A0A134A103), HMPREF3180_00659 (A0A134AM93)
  L-aspartate + ATP = 4-phospho-L-aspartate + ADP [RHEA:23776]
Step 2 of 5: aspartate-semialdehyde dehydrogenase (EC 1.2.1.11). Genes: asd (HMPREF3180_02110, A0A133ZWS1)
  L-aspartate 4-semialdehyde + phosphate + NADP(+) = 4-phospho-L-aspartate + NADPH + H(+) [RHEA:24284]
Step 3 of 5: homoserine dehydrogenase (EC 1.1.1.3). Genes: HMPREF3180_00658 (A0A134AM90)
  L-homoserine + NADP(+) = L-aspartate 4-semialdehyde + NADPH + H(+) [RHEA:15761]
Step 4 of 5: homoserine kinase (EC 2.7.1.39). Genes: thrB (HMPREF3180_01180, A0A134AD76)
  L-homoserine + ATP = O-phospho-L-homoserine + ADP + H(+) [RHEA:13985]

Pathway: L-threonine biosynthesis (amino-acid biosynthesis) in Leptotrichia wadei.
